A KEGG organism pathway
Organism: Dechloromonas aromatica (Prokaryotes > Bacteria > Betaproteobacteria > Dechloromonas)
Genes are placed on KEGG's reference pathway by orthology. The organism may not use every step.

[Reactions]
2-Aminomuconate semialdehyde => 2-Aminomuconate. 2-Aminomuconate semialdehyde + NAD+ + H2O <=> 2-Aminomuconate + H+ + NADH (R03889, EC 1.2.1.32). Catalysed by aminomuconate-semialdehyde/2-hydroxymuconate-6-semialdehyde dehydrogenase: Daro_2775, Daro_3787, Daro_3806.
3-Hydroxyanthranilate => Cinnavalininate. 2 3-Hydroxyanthranilate + 4 Oxygen <=> Cinnavalininate + 2 Superoxide + 2 Hydrogen peroxide + 2 H+ (R02670, EC 1.11.1.21, 1.11.1.6). Catalysed by catalase: Daro_0523; catalase-peroxidase: Daro_3836.
(Indol-3-yl)acetamide => Indole-3-acetate. (Indol-3-yl)acetamide + H2O <=> Indole-3-acetate + Ammonia (R03096, EC 3.5.1.4, 3.5.1.-). Catalysed by amidase: Daro_1360; indoleacetamide hydrolase: Daro_1337.
2-Oxoadipate => Glutaryl-CoA. 2-Oxoadipate + CoA + NAD+ <=> Glutaryl-CoA + CO2 + NADH + H+ (R01933, EC 1.2.1.-). Catalysed by dihydrolipoyl dehydrogenase: Daro_0440, Daro_2857; 2-oxoglutarate dehydrogenase E2 component (dihydrolipoamide succinyltransferase): Daro_2858.
Glutaryl-CoA => Crotonoyl-CoA. Glutaryl-CoA + Electron-transferring flavoprotein <=> Crotonoyl-CoA + Reduced electron-transferring flavoprotein + CO2 (R02488, EC 1.3.8.6). Catalysed by glutaryl-CoA dehydrogenase: Daro_0539.
Crotonoyl-CoA => (S)-3-Hydroxybutanoyl-CoA. (S)-3-Hydroxybutanoyl-CoA <=> Crotonoyl-CoA + H2O (R03026, EC 4.2.1.17). Catalysed by enoyl-CoA hydratase: Daro_0176, Daro_0382; 3-hydroxyacyl-CoA dehydrogenase / enoyl-CoA hydratase / 3-hydroxybutyryl-CoA epimerase: Daro_1547; 3-hydroxyacyl-CoA dehydrogenase / enoyl-CoA hydratase / 3-hydroxybutyryl-CoA epimerase / enoyl-CoA isomerase: Daro_2350.
(S)-3-Hydroxybutanoyl-CoA => Acetoacetyl-CoA. (S)-3-Hydroxybutanoyl-CoA + NAD+ <=> Acetoacetyl-CoA + NADH + H+ (R01975, EC 1.1.1.35). Catalysed by 3-hydroxyacyl-CoA dehydrogenase / enoyl-CoA hydratase / 3-hydroxybutyryl-CoA epimerase: Daro_1547; 3-hydroxyacyl-CoA dehydrogenase / enoyl-CoA hydratase / 3-hydroxybutyryl-CoA epimerase / enoyl-CoA isomerase: Daro_2350.
Acetoacetyl-CoA => Acetyl-CoA. 2 Acetyl-CoA <=> CoA + Acetoacetyl-CoA (R00238, EC 2.3.1.9). Catalysed by acetyl-CoA C-acetyltransferase: Daro_0098, Daro_1545, Daro_3022.

The pathway described above: Tryptophan metabolism - Dechloromonas aromatica
KEGG pathway dar00380
Class: Metabolism > Amino acid metabolism
